Organism: Pseudomonas panipatensis. Proteins placed by automatic annotation (unreviewed entries).

Sub-pathway: L-seryl-tRNA(Sec) from L-serine and tRNA(Sec)
Step 1 of 1: serine--tRNA ligase (EC 6.1.1.11). Genes: serS (SAMN05216272_106132, A0A1G8IAH9)
  tRNA(Ser) + L-serine + ATP = L-seryl-tRNA(Ser) + AMP + diphosphate + H(+) [RHEA:12292]
  tRNA(Sec) + L-serine + ATP = L-seryl-tRNA(Sec) + AMP + diphosphate + H(+) [RHEA:42580]

Sub-pathway: selenocysteinyl-tRNA(Sec) from L-seryl-tRNA(Sec) (bacterial route)
Step 1 of 1: L-seryl-tRNA(Sec) selenium transferase (EC 2.9.1.1). Genes: selA (SAMN05216272_105178, A0A1G8HEQ0)
  L-seryl-tRNA(Sec) + selenophosphate + H(+) = L-selenocysteinyl-tRNA(Sec) + phosphate [RHEA:22728]

Pathway: selenocysteinyl-tRNA(Sec) biosynthesis (aminoacyl-trna biosynthesis) in Pseudomonas panipatensis.
